Protoporphyrin-IX biosynthesis in Phyllobacterium endophyticum

Class: Porphyrin-containing compound metabolism. Proteins placed by automatic annotation (unreviewed entries).

Sub-pathway: 5-aminolevulinate from glycine
Step 1 of 1: 5-aminolevulinate synthase (EC 2.3.1.37). Genes: hemA (CU100_05050, A0A2P7B2P3)
  succinyl-CoA + glycine + H(+) = 5-aminolevulinate + CO2 + CoA [RHEA:12921]

Sub-pathway: coproporphyrinogen-III from 5-aminolevulinate
Step 1 of 4: porphobilinogen synthase (EC 4.2.1.24). Genes: CU100_13140 (A0A2P7AWE6)
  2 5-aminolevulinate = porphobilinogen + 2 H2O + H(+) [RHEA:24064]
Step 2 of 4: hydroxymethylbilane synthase (EC 2.5.1.61). Genes: hemC (CU100_01015, A0A2P7AYW7)
  4 porphobilinogen + H2O = hydroxymethylbilane + 4 NH4(+) [RHEA:13185]
Step 3 of 4: uroporphyrinogen-III synthase (EC 4.2.1.75). Genes: CU100_01010 (A0A2P7AYW5)
  hydroxymethylbilane = uroporphyrinogen III + H2O [RHEA:18965]
Step 4 of 4: uroporphyrinogen decarboxylase (EC 4.1.1.37). Genes: hemE (CU100_01525, A0A2P7AZ62)
  uroporphyrinogen III + 4 H(+) = coproporphyrinogen III + 4 CO2 [RHEA:19865]

Sub-pathway: protoporphyrinogen-IX from coproporphyrinogen-III (O2 route)
Step 1 of 1: coproporphyrinogen oxidase (EC 1.3.3.3). Genes: hemF (CU100_21305, A0A2P7APK2)
  coproporphyrinogen III + O2 + 2 H(+) = protoporphyrinogen IX + 2 CO2 + 2 H2O [RHEA:18257]

Sub-pathway: protoporphyrin-IX from protoporphyrinogen-IX
Step 1 of 1. Genes: CU100_01520 (A0A2P7AZ41)
  protoporphyrinogen IX + 3 A = protoporphyrin IX + 3 AH2 [RHEA:62000]
